A KEGG organism pathway
Organism: Parabacteroides merdae (Prokaryotes > Bacteria > Bacteroidota > Parabacteroides)
Derived from the reference map by orthology, which does not show that the pathway is active here.

Reaction sequence 1
1. Acetyl-CoA <=> Acetyl phosphate. Acetyl-CoA + Orthophosphate <=> CoA + Acetyl phosphate (R00230, EC 2.3.1.8). Catalysed by phosphate acetyltransferase: pta (INE87_02918).
2. Acetyl phosphate <=> Acetate. ATP + Acetate <=> ADP + Acetyl phosphate (R00315, EC 2.7.2.1). Catalysed by acetate kinase: ackA (INE87_02919).

Further reactions
L-Cysteate => Taurine. L-Cysteate <=> Taurine + CO2 (R01682, EC 4.1.1.15). Catalysed by glutamate decarboxylase: gadB (INE87_02638).
L-Alanine <=> Pyruvate. L-Alanine + NAD+ + H2O <=> Pyruvate + Ammonia + NADH + H+ (R00396, EC 1.4.1.1). Catalysed by alanine dehydrogenase: ald (INE87_02454).
3-Sulfino-L-alanine => Hypotaurine. 3-Sulfino-L-alanine <=> Hypotaurine + CO2 (R02466, EC 4.1.1.15). Catalysed by glutamate decarboxylase: gadB.

This pathway is Taurine and hypotaurine metabolism - Parabacteroides merdae.
KEGG pathway pmer00430
Class: Metabolism > Metabolism of other amino acids

Modules complete in this genome
Phosphate acetyltransferase-acetate kinase pathway, acetyl-CoA => acetate (M00579)
